# Multi-process regulation > phosphatidylinositol and inositol phosphate system > degradation > SAC phosphoinositide phosphatase activities > SAC-group-III phosphoinositide phosphatase

Organism: Calamus simplicifolius
Source: MapMan bin assignment (PLAZA 5.0)

Genes assigned to this bin (1):
- CALSI_Maker00032333

Identifier: 27.5.2.7.3
Parent bin: Multi-process regulation > phosphatidylinositol and inositol phosphate system > degradation > SAC phosphoinositide phosphatase activities
